Organism: Capsicum annuum
Source: MapMan bin assignment (PLAZA 5.0)

Component VPS22 (3):
CAN.G1192.5 CAN.G1781.5 CAN.G915.10

Component VPS25 (1):
CAN.G773.29

Component VPS36 (2):
CAN.G134.53, CAN.G134.55

MapMan bin: Vesicle trafficking > endocytic trafficking > ESCRT-mediated sorting > ESCRT-II complex
Identifier: 22.4.1.2
Parent bin: Vesicle trafficking > endocytic trafficking > ESCRT-mediated sorting
Child terms with annotated genes: Vesicle trafficking > endocytic trafficking > ESCRT-mediated sorting > ESCRT-II complex > component VPS22 (3); Vesicle trafficking > endocytic trafficking > ESCRT-mediated sorting > ESCRT-II complex > component VPS25 (1); Vesicle trafficking > endocytic trafficking > ESCRT-mediated sorting > ESCRT-II complex > component VPS36 (2)
